Fructose and mannose metabolism - Eublepharis macularius (Leopard gecko)
KEGG pathway emc00051
Organism: Eublepharis macularius (Leopard gecko) (Eukaryotes > Animals > Reptiles > Squamata)
The steps and any description are KEGG's general ones. This genome's genes are matched to them by orthology.
Class: Metabolism > Carbohydrate metabolism

[GDP-Man biosynthesis, Man => GDP-Man (module M01015, complete in this genome)]
1) D-Mannose => D-Mannose 6-phosphate. ATP + D-Mannose <=> ADP + D-Mannose 6-phosphate (R01326, EC 2.7.1.1). Catalysed by hexokinase: HK3 (129327614), HK1 (129332164), 129332165, 129342029.
2) D-Mannose 6-phosphate <=> D-Mannose 1-phosphate (R01818, EC 5.4.2.8). Catalysed by phosphomannomutase: PMM1 (129336304), PMM2 (129340086).
3) D-Mannose 1-phosphate => GDP-mannose. GTP + D-Mannose 1-phosphate <=> Diphosphate + GDP-mannose (R00885, EC 2.7.7.13). Catalysed by mannose-1-phosphate guanylyltransferase: GMPPA (129325203), GMPPB (129328832).

[GDP-L-Fuc biosynthesis, GDP-Man => GDP-L-Fuc (module M01016, complete in this genome)]
1) GDP-mannose => GDP-4-dehydro-6-deoxy-D-mannose. GDP-mannose <=> GDP-4-dehydro-6-deoxy-D-mannose + H2O (R00888, EC 4.2.1.47). Catalysed by GDPmannose 4,6-dehydratase: GMDS (129333008).
2) GDP-4-dehydro-6-deoxy-D-mannose => GDP-L-fucose. GDP-L-fucose + NADP+ <=> GDP-4-dehydro-6-deoxy-D-mannose + NADPH + H+ (R05692, EC 1.1.1.271). Catalysed by GDP-L-fucose synthase: GFUS (129333870).

[Further reactions]
- D-Fructose 6-phosphate <=> D-Mannose 6-phosphate. D-Mannose 6-phosphate <=> D-Fructose 6-phosphate (R00772, EC 5.3.1.8). Catalysed by mannose-6-phosphate isomerase: MPI (129345449).
- D-Fructose => D-Fructose 6-phosphate. ATP + D-Fructose <=> ADP + D-Fructose 6-phosphate (R00760, EC 2.7.1.1). Catalysed by hexokinase: HK3, HK1, 129332165, 129342029.
- D-Fructose 6-phosphate => D-Fructose 1,6-bisphosphate. ATP + D-Fructose 6-phosphate <=> ADP + D-Fructose 1,6-bisphosphate (R00756, EC 2.7.1.11). Catalysed by 6-phosphofructokinase 1: PFKL (129331958), PFKP (129337899), 129346129.
- D-Fructose 1,6-bisphosphate => D-Fructose 6-phosphate. D-Fructose 1,6-bisphosphate + H2O <=> D-Fructose 6-phosphate + Orthophosphate (R00762, EC 3.1.3.11). Catalysed by fructose-1,6-bisphosphatase I: 129334284, 129335202.
- D-Fructose 1,6-bisphosphate <=> D-Glyceraldehyde 3-phosphate. D-Fructose 1,6-bisphosphate <=> Glycerone phosphate + D-Glyceraldehyde 3-phosphate (R01068, EC 4.1.2.13). Catalysed by fructose-bisphosphate aldolase, class I: 129326135, ALDOB (129334546), ALDOA (129338576), ALDOC (129344695).
- D-Glyceraldehyde 3-phosphate <=> Glycerone phosphate (R01015, EC 5.3.1.1). Catalysed by triosephosphate isomerase (TIM): TPI1 (129345708).
- beta-D-Fructose 2,6-bisphosphate => D-Fructose 6-phosphate. beta-D-Fructose 2,6-bisphosphate + H2O <=> D-Fructose 6-phosphate + Orthophosphate (R00763, EC 3.1.3.46). Catalysed by 6-phosphofructo-2-kinase / fructose-2,6-biphosphatase 3: PFKFB3 (129335643); fructose-2,6-bisphosphatase: TIGAR (129344118); 6-phosphofructo-2-kinase / fructose-2,6-biphosphatase 1: PFKFB1 (129346143); 6-phosphofructo-2-kinase / fructose-2,6-biphosphatase 2: PFKFB2 (129330059); 6-phosphofructo-2-kinase / fructose-2,6-biphosphatase 4: PFKFB4 (129327033).
- D-Fructose => D-Fructose 1-phosphate. ATP + D-Fructose <=> ADP + D-Fructose 1-phosphate (R00866, EC 2.7.1.3). Catalysed by ketohexokinase: KHK (129338031).
- D-Fructose 1-phosphate <=> Glycerone phosphate + D-Glyceraldehyde (R02568, EC 4.1.2.13). Catalysed by fructose-bisphosphate aldolase, class I: 129326135, ALDOB, ALDOA, ALDOC.
- D-Glyceraldehyde => D-Glyceraldehyde 3-phosphate. ATP + D-Glyceraldehyde <=> ADP + D-Glyceraldehyde 3-phosphate (R01059, EC 2.7.1.28). Catalysed by triose/dihydroxyacetone kinase / FAD-AMP lyase (cyclizing): TKFC (129324094).
- beta-D-Fructose 2,6-bisphosphate => beta-D-Fructose 6-phosphate. beta-D-Fructose 2,6-bisphosphate + H2O <=> beta-D-Fructose 6-phosphate + Orthophosphate (R02731, EC 3.1.3.46). Catalysed by 6-phosphofructo-2-kinase / fructose-2,6-biphosphatase 3: PFKFB3; fructose-2,6-bisphosphatase: TIGAR.
- D-Sorbitol <=> D-Fructose. D-Sorbitol + NAD+ <=> D-Fructose + NADH + H+ (R00875, EC 1.1.1.14). Catalysed by L-iditol 2-dehydrogenase: SORD (129345760).
- D-Sorbitol <=> alpha-D-Glucose. D-Sorbitol + NADP+ <=> alpha-D-Glucose + NADPH + H+ (R01787, EC 1.1.1.21). Catalysed by aldehyde reductase: 129335706, 129335708.
- L-Fucose => L-Fucose 1-phosphate. ATP + L-Fucose <=> ADP + L-Fucose 1-phosphate (R03161, EC 2.7.1.52). Catalysed by fucokinase: FCSK (129344250).
- L-Fucose 1-phosphate <=> GDP-L-fucose. GTP + L-Fucose 1-phosphate <=> Diphosphate + GDP-L-fucose (R01951, EC 2.7.7.30). Catalysed by fucose-1-phosphate guanylyltransferase: FPGT (129329895).
- L-Fucose => L-Fucono-1,5-lactone. L-Fucose + NAD+ <=> L-Fucono-1,5-lactone + NADH + H+ (R08926, EC 1.1.1.122). Catalysed by D-threo-aldose 1-dehydrogenase: 129339518.
- L-Fuconate => 2-Dehydro-3-deoxy-L-fuconate. L-Fuconate <=> 2-Dehydro-3-deoxy-L-fuconate + H2O (R03688, EC 4.2.1.68). Catalysed by L-fuconate dehydratase: ENOSF1 (129334047).

[Modules complete in this genome]
- GDP-L-Fuc biosynthesis, GDP-Man => GDP-L-Fuc (M01016)
- GDP-Man biosynthesis, Man => GDP-Man (M01015)
- GDP-Man biosynthesis, Fru-6P => GDP-Man (M01000)
